Dimethylallyl diphosphate biosynthesis in Stenotrophomonas chelatiphaga

Class: Isoprenoid biosynthesis. Proteins placed by automatic annotation (unreviewed entries).

Sub-pathway: dimethylallyl diphosphate from (2E)-4-hydroxy-3-methylbutenyl diphosphate
Step 1 of 1: 4-hydroxy-3-methylbut-2-enyl diphosphate reductase (EC 1.17.7.4). Genes: ispH (ABB28_14420, A0A0R0CRA7)
  dimethylallyl diphosphate + 2 oxidized [2Fe-2S]-[ferredoxin] + H2O = (2E)-4-hydroxy-3-methylbut-2-enyl diphosphate + 2 reduced [2Fe-2S]-[ferredoxin] + 2 H(+) [RHEA:24825]
  isopentenyl diphosphate + 2 oxidized [2Fe-2S]-[ferredoxin] + H2O = (2E)-4-hydroxy-3-methylbut-2-enyl diphosphate + 2 reduced [2Fe-2S]-[ferredoxin] + 2 H(+) [RHEA:24488]
